Organism: Linum usitatissimum
Source: PlantRegMap
Method: promoter scan with the factor's binding motif, no further support

Genes with the motif in their promoter (1082):
Lus10016872.g, Lus10009080.g, Lus10018766.g, Lus10004112.g, Lus10000557.g, Lus10017988.g, Lus10007757.g, Lus10038962.g, Lus10012566.g, Lus10039316.g, Lus10008377.g, Lus10006067.g, Lus10038540.g, Lus10003399.g, Lus10017127.g, Lus10040268.g, Lus10002751.g, Lus10007522.g, Lus10031145.g, Lus10012962.g, Lus10014991.g, Lus10017138.g, Lus10022241.g, Lus10023642.g, Lus10019266.g,
Lus10015281.g, Lus10018759.g, Lus10004221.g, Lus10021194.g, Lus10028735.g, Lus10026995.g, Lus10031240.g, Lus10033080.g, Lus10022753.g, Lus10030538.g, Lus10015251.g, Lus10033365.g, Lus10014859.g, Lus10017402.g, Lus10028853.g, Lus10036452.g, Lus10018530.g, Lus10007715.g, Lus10003270.g, Lus10004216.g, Lus10033020.g, Lus10010613.g, Lus10011336.g, Lus10042998.g, Lus10003619.g,
Lus10013200.g, Lus10005226.g, Lus10034270.g, Lus10033902.g, Lus10020300.g, Lus10017701.g, Lus10022873.g, Lus10011723.g, Lus10008762.g, Lus10015313.g, Lus10029659.g, Lus10037342.g, Lus10027525.g, Lus10004487.g, Lus10011125.g, Lus10028709.g, Lus10017404.g, Lus10020174.g, Lus10028898.g, Lus10014476.g, Lus10026275.g, Lus10007603.g, Lus10039399.g, Lus10014333.g, Lus10028689.g,
Lus10001674.g, Lus10032536.g, Lus10013151.g, Lus10026425.g, Lus10042681.g, Lus10038019.g, Lus10010627.g, Lus10022882.g, Lus10003133.g, Lus10011712.g, Lus10037665.g, Lus10036348.g, Lus10035738.g, Lus10037343.g, Lus10008489.g, Lus10037978.g, Lus10019082.g, Lus10041576.g, Lus10031331.g, Lus10036915.g, Lus10035749.g, Lus10008085.g, Lus10008090.g, Lus10007530.g, Lus10006654.g,
Lus10001327.g, Lus10042067.g, Lus10009054.g, Lus10012421.g, Lus10000595.g, Lus10005169.g, Lus10008277.g, Lus10000825.g, Lus10020949.g, Lus10024916.g, Lus10039406.g, Lus10024902.g, Lus10002448.g, Lus10002314.g, Lus10004636.g, Lus10040912.g, Lus10015691.g, Lus10041882.g, Lus10036521.g, Lus10035394.g, Lus10012708.g, Lus10000773.g, Lus10021108.g, Lus10005118.g, Lus10021188.g,
Lus10023368.g, Lus10009065.g, Lus10029126.g, Lus10035139.g, Lus10038740.g, Lus10011195.g, Lus10029299.g, Lus10034254.g, Lus10035750.g, Lus10036558.g, Lus10041883.g, Lus10023367.g, Lus10021197.g, Lus10042180.g, Lus10024539.g, Lus10004960.g, Lus10021623.g, Lus10004889.g, Lus10029027.g, Lus10016645.g, Lus10027797.g, Lus10030941.g, Lus10008215.g, Lus10040301.g, Lus10013179.g,
Lus10040130.g, Lus10021620.g, Lus10000729.g, Lus10015521.g, Lus10013365.g, Lus10005574.g, Lus10039112.g, Lus10032318.g, Lus10009259.g, Lus10029431.g, Lus10018622.g, Lus10017702.g, Lus10001934.g, Lus10037666.g, Lus10028469.g, Lus10009151.g, Lus10035264.g, Lus10008821.g, Lus10037589.g, Lus10007491.g, Lus10008115.g, Lus10010442.g, Lus10028910.g, Lus10019397.g, Lus10020982.g,
Lus10041178.g, Lus10022560.g, Lus10039538.g, Lus10014305.g, Lus10003494.g, Lus10016764.g, Lus10011907.g, Lus10026038.g, Lus10017107.g, Lus10038255.g, Lus10018008.g, Lus10008199.g, Lus10017467.g, Lus10020006.g, Lus10003336.g, Lus10006619.g, Lus10002305.g, Lus10011341.g, Lus10001268.g, Lus10038746.g, Lus10018581.g, Lus10015410.g, Lus10013118.g, Lus10032336.g, Lus10033244.g,
Lus10014517.g, Lus10014617.g, Lus10009514.g, Lus10043475.g, Lus10021744.g, Lus10034995.g, Lus10033911.g, Lus10018604.g, Lus10023391.g, Lus10012319.g, Lus10025673.g, Lus10025311.g, Lus10012146.g, Lus10011613.g, Lus10026088.g, Lus10019262.g, Lus10010203.g, Lus10012131.g, Lus10027049.g, Lus10002202.g, Lus10032170.g, Lus10002375.g, Lus10021832.g, Lus10010283.g, Lus10039384.g,
Lus10037638.g, Lus10036882.g, Lus10004425.g, Lus10026883.g, Lus10002588.g, Lus10019750.g, Lus10007874.g, Lus10028686.g, Lus10037430.g, Lus10003549.g, Lus10040349.g, Lus10006002.g, Lus10009136.g, Lus10004772.g, Lus10003593.g, Lus10009738.g, Lus10036116.g, Lus10020030.g, Lus10027364.g, Lus10027081.g, Lus10036368.g, Lus10006091.g, Lus10038524.g, Lus10019279.g, Lus10037651.g,
Lus10029274.g, Lus10024295.g, Lus10027775.g, Lus10034695.g, Lus10012229.g, Lus10008782.g, Lus10013824.g, Lus10014002.g, Lus10020058.g, Lus10007029.g, Lus10030965.g, Lus10022336.g, Lus10041278.g, Lus10016949.g, Lus10007645.g, Lus10000418.g, Lus10013214.g, Lus10037771.g, Lus10040330.g, Lus10019110.g, Lus10031306.g, Lus10005120.g, Lus10019967.g, Lus10015969.g, Lus10028056.g,
Lus10025333.g, Lus10033036.g, Lus10021515.g, Lus10018479.g, Lus10004460.g, Lus10039209.g, Lus10007518.g, Lus10007815.g, Lus10012510.g, Lus10023900.g, Lus10014736.g, Lus10020946.g, Lus10019056.g, Lus10031519.g, Lus10012055.g, Lus10006927.g, Lus10029665.g, Lus10037883.g, Lus10011878.g, Lus10026656.g, Lus10041914.g, Lus10002982.g, Lus10034670.g, Lus10002232.g, Lus10026839.g,
Lus10027904.g, Lus10039875.g, Lus10022732.g, Lus10032391.g, Lus10039705.g, Lus10036285.g, Lus10031353.g, Lus10005668.g, Lus10036476.g, Lus10007538.g, Lus10040626.g, Lus10030334.g, Lus10013012.g, Lus10033523.g, Lus10014533.g, Lus10013446.g, Lus10013136.g, Lus10000319.g, Lus10009859.g, Lus10005316.g, Lus10028605.g, Lus10023268.g, Lus10024926.g, Lus10028825.g, Lus10009327.g,
Lus10004040.g, Lus10031977.g, Lus10000599.g, Lus10012793.g, Lus10023876.g, Lus10024718.g, Lus10039190.g, Lus10016014.g, Lus10025472.g, Lus10031104.g, Lus10020325.g, Lus10016413.g, Lus10016736.g, Lus10010295.g, Lus10032288.g, Lus10017401.g, Lus10037761.g, Lus10026918.g, Lus10028385.g, Lus10013122.g, Lus10038076.g, Lus10037070.g, Lus10001192.g, Lus10005464.g, Lus10004294.g,
Lus10016536.g, Lus10003871.g, Lus10002404.g, Lus10031309.g, Lus10026064.g, Lus10017385.g, Lus10026100.g, Lus10019303.g, Lus10014792.g, Lus10020874.g, Lus10014544.g, Lus10023420.g, Lus10024777.g, Lus10016650.g, Lus10007642.g, Lus10017968.g, Lus10019538.g, Lus10017132.g, Lus10026502.g, Lus10028461.g, Lus10011840.g, Lus10003462.g, Lus10025486.g, Lus10012907.g, Lus10041081.g,
Lus10027627.g, Lus10019644.g, Lus10002927.g, Lus10000553.g, Lus10014286.g, Lus10038313.g, Lus10039234.g, Lus10022595.g, Lus10036867.g, Lus10004180.g, Lus10022775.g, Lus10018326.g, Lus10028881.g, Lus10004568.g, Lus10036526.g, Lus10000227.g, Lus10003039.g, Lus10018320.g, Lus10039035.g, Lus10020395.g, Lus10037135.g, Lus10005476.g, Lus10017722.g, Lus10030561.g, Lus10009212.g,
Lus10010284.g, Lus10027628.g, Lus10012134.g, Lus10030694.g, Lus10036674.g, Lus10034188.g, Lus10042909.g, Lus10037907.g, Lus10029087.g, Lus10029739.g, Lus10018523.g, Lus10029230.g, Lus10043120.g, Lus10025243.g, Lus10020655.g, Lus10022675.g, Lus10033565.g, Lus10007205.g, Lus10025227.g, Lus10030525.g, Lus10030033.g, Lus10031875.g, Lus10016244.g, Lus10012147.g, Lus10005649.g,
Lus10036822.g, Lus10029243.g, Lus10038759.g, Lus10018074.g, Lus10031231.g, Lus10021717.g, Lus10002013.g, Lus10031752.g, Lus10012102.g, Lus10014999.g, Lus10013186.g, Lus10016654.g, Lus10041218.g, Lus10012387.g, Lus10029429.g, Lus10016884.g, Lus10015247.g, Lus10012886.g, Lus10018236.g, Lus10027454.g, Lus10032038.g, Lus10013656.g, Lus10019221.g, Lus10031929.g, Lus10033871.g,
Lus10017498.g, Lus10023762.g, Lus10029444.g, Lus10017422.g, Lus10026572.g, Lus10008521.g, Lus10005579.g, Lus10039604.g, Lus10024482.g, Lus10043443.g, Lus10007362.g, Lus10021416.g, Lus10043155.g, Lus10033594.g, Lus10017787.g, Lus10015022.g, Lus10022616.g, Lus10027997.g, Lus10040598.g, Lus10043382.g, Lus10043429.g, Lus10028972.g, Lus10004065.g, Lus10042140.g, Lus10027733.g,
Lus10041566.g, Lus10012497.g, Lus10003878.g, Lus10011549.g, Lus10012775.g, Lus10018945.g, Lus10014788.g, Lus10011940.g, Lus10009230.g, Lus10011020.g, Lus10013956.g, Lus10037286.g, Lus10028030.g, Lus10035865.g, Lus10032696.g, Lus10019390.g, Lus10013700.g, Lus10018336.g, Lus10003578.g, Lus10001502.g, Lus10040123.g, Lus10014356.g, Lus10013546.g, Lus10031986.g, Lus10002872.g,
Lus10017781.g, Lus10019789.g, Lus10032693.g, Lus10021283.g, Lus10029398.g, Lus10015337.g, Lus10036375.g, Lus10018024.g, Lus10019395.g, Lus10041558.g, Lus10043446.g, Lus10016911.g, Lus10012262.g, Lus10029240.g, Lus10021049.g, Lus10023080.g, Lus10034137.g, Lus10023288.g, Lus10005887.g, Lus10013238.g, Lus10017060.g, Lus10043129.g, Lus10033652.g, Lus10011846.g, Lus10028251.g,
Lus10031348.g, Lus10024766.g, Lus10036212.g, Lus10034748.g, Lus10026014.g, Lus10035570.g, Lus10037268.g, Lus10005927.g, Lus10025149.g, Lus10027023.g, Lus10014927.g, Lus10020758.g, Lus10037911.g, Lus10023427.g, Lus10015622.g, Lus10013002.g, Lus10037722.g, Lus10030368.g, Lus10036367.g, Lus10036734.g, Lus10032388.g, Lus10024324.g, Lus10011078.g, Lus10032594.g, Lus10012531.g,
Lus10025267.g, Lus10035554.g, Lus10015496.g, Lus10034138.g, Lus10006961.g, Lus10004651.g, Lus10008951.g, Lus10022643.g, Lus10002622.g, Lus10018533.g, Lus10034052.g, Lus10021238.g, Lus10027920.g, Lus10007244.g, Lus10038120.g, Lus10015633.g, Lus10018269.g, Lus10004981.g, Lus10020693.g, Lus10005537.g, Lus10013886.g, Lus10019235.g, Lus10041862.g, Lus10018122.g, Lus10012132.g,
Lus10019852.g, Lus10020790.g, Lus10012294.g, Lus10040960.g, Lus10039634.g, Lus10001402.g, Lus10008511.g, Lus10010482.g, Lus10021000.g, Lus10007709.g, Lus10010895.g, Lus10022639.g, Lus10008772.g, Lus10030262.g, Lus10021365.g, Lus10018222.g, Lus10006616.g, Lus10021572.g, Lus10021786.g, Lus10004702.g, Lus10033168.g, Lus10002792.g, Lus10023742.g, Lus10021474.g, Lus10020282.g,
Lus10032216.g, Lus10017142.g, Lus10019324.g, Lus10035275.g, Lus10026827.g, Lus10017408.g, Lus10021432.g, Lus10004379.g, Lus10025992.g, Lus10039126.g, Lus10010417.g, Lus10014120.g, Lus10011117.g, Lus10036785.g, Lus10013321.g, Lus10029433.g, Lus10035522.g, Lus10036784.g, Lus10024655.g, Lus10017678.g, Lus10011146.g, Lus10033525.g, Lus10032377.g, Lus10033516.g, Lus10020108.g,
Lus10017718.g, Lus10002573.g, Lus10023589.g, Lus10011959.g, Lus10019603.g, Lus10027735.g, Lus10029420.g, Lus10022855.g, Lus10031388.g, Lus10040681.g, Lus10013593.g, Lus10034560.g, Lus10032921.g, Lus10009402.g, Lus10017834.g, Lus10029162.g, Lus10023104.g, Lus10021004.g, Lus10033039.g, Lus10006148.g, Lus10037731.g, Lus10027424.g, Lus10038257.g, Lus10021847.g, Lus10006170.g,
Lus10026953.g, Lus10014431.g, Lus10005691.g, Lus10028509.g, Lus10039893.g, Lus10025249.g, Lus10019258.g, Lus10038816.g, Lus10024847.g, Lus10031639.g, Lus10020884.g, Lus10037328.g, Lus10014329.g, Lus10017452.g, Lus10042584.g, Lus10024165.g, Lus10028900.g, Lus10023728.g, Lus10022938.g, Lus10019707.g, Lus10041877.g, Lus10032776.g, Lus10009519.g, Lus10035513.g, Lus10023667.g,
Lus10002079.g, Lus10001082.g, Lus10031535.g, Lus10037608.g, Lus10037526.g, Lus10020323.g, Lus10023205.g, Lus10025829.g, Lus10012876.g, Lus10011274.g, Lus10038689.g, Lus10003104.g, Lus10025165.g, Lus10028429.g, Lus10034694.g, Lus10020749.g, Lus10027480.g, Lus10020690.g, Lus10002646.g, Lus10023846.g, Lus10014150.g, Lus10041407.g, Lus10011270.g, Lus10010139.g, Lus10021631.g,
Lus10011206.g, Lus10035164.g, Lus10035642.g, Lus10005924.g, Lus10009716.g, Lus10040987.g, Lus10016403.g, Lus10043428.g, Lus10041613.g, Lus10040757.g, Lus10037084.g, Lus10004041.g, Lus10018823.g, Lus10010752.g, Lus10034515.g, Lus10015779.g, Lus10027901.g, Lus10018412.g, Lus10022569.g, Lus10036406.g, Lus10015876.g, Lus10000621.g, Lus10015068.g, Lus10003661.g, Lus10023751.g,
Lus10010418.g, Lus10032554.g, Lus10012431.g, Lus10025150.g, Lus10006766.g, Lus10009503.g, Lus10012884.g, Lus10034232.g, Lus10017738.g, Lus10042261.g, Lus10042187.g, Lus10000210.g, Lus10031390.g, Lus10027543.g, Lus10015345.g, Lus10010999.g, Lus10038180.g, Lus10024696.g, Lus10029859.g, Lus10000625.g, Lus10023984.g, Lus10008065.g, Lus10021064.g, Lus10002858.g, Lus10004236.g,
Lus10033319.g, Lus10035393.g, Lus10043395.g, Lus10013035.g, Lus10020551.g, Lus10024199.g, Lus10018509.g, Lus10018087.g, Lus10025441.g, Lus10010343.g, Lus10039377.g, Lus10003918.g, Lus10017741.g, Lus10042873.g, Lus10040955.g, Lus10038626.g, Lus10013513.g, Lus10002449.g, Lus10030662.g, Lus10020225.g, Lus10026924.g, Lus10022419.g, Lus10026979.g, Lus10024200.g, Lus10026030.g,
Lus10026742.g, Lus10004621.g, Lus10023779.g, Lus10008842.g, Lus10008305.g, Lus10014937.g, Lus10001813.g, Lus10032206.g, Lus10019626.g, Lus10031068.g, Lus10003541.g, Lus10027199.g, Lus10032995.g, Lus10016350.g, Lus10001876.g, Lus10001139.g, Lus10013099.g, Lus10009056.g, Lus10020641.g, Lus10026094.g, Lus10001957.g, Lus10019723.g, Lus10014942.g, Lus10024107.g, Lus10034580.g,
Lus10029886.g, Lus10034840.g, Lus10036824.g, Lus10042570.g, Lus10016850.g, Lus10019784.g, Lus10041562.g, Lus10040525.g, Lus10025106.g, Lus10002384.g, Lus10008470.g, Lus10004572.g, Lus10015426.g, Lus10020301.g, Lus10006546.g, Lus10040928.g, Lus10024364.g, Lus10001918.g, Lus10038572.g, Lus10039781.g, Lus10018310.g, Lus10006948.g, Lus10031994.g, Lus10013488.g, Lus10034001.g,
Lus10010945.g, Lus10012887.g, Lus10009401.g, Lus10031804.g, Lus10019916.g, Lus10000561.g, Lus10019348.g, Lus10025921.g, Lus10009667.g, Lus10015646.g, Lus10034815.g, Lus10042829.g, Lus10012690.g, Lus10001695.g, Lus10034813.g, Lus10012650.g, Lus10037494.g, Lus10001996.g, Lus10043288.g, Lus10036492.g, Lus10033084.g, Lus10031312.g, Lus10016987.g, Lus10028882.g, Lus10031422.g,
Lus10000489.g, Lus10022459.g, Lus10006066.g, Lus10037750.g, Lus10020173.g, Lus10009785.g, Lus10022839.g, Lus10031254.g, Lus10008045.g, Lus10012218.g, Lus10017434.g, Lus10011364.g, Lus10009019.g, Lus10021491.g, Lus10033452.g, Lus10010854.g, Lus10000346.g, Lus10030956.g, Lus10025844.g, Lus10024737.g, Lus10039741.g, Lus10024186.g, Lus10043394.g, Lus10007495.g, Lus10041816.g,
Lus10010210.g, Lus10037448.g, Lus10033599.g, Lus10023727.g, Lus10023366.g, Lus10034238.g, Lus10025483.g, Lus10006722.g, Lus10042039.g, Lus10032217.g, Lus10030390.g, Lus10013344.g, Lus10023972.g, Lus10014322.g, Lus10012934.g, Lus10034416.g, Lus10024164.g, Lus10005408.g, Lus10034496.g, Lus10013327.g, Lus10021769.g, Lus10000563.g, Lus10007847.g, Lus10021090.g, Lus10003279.g,
Lus10023144.g, Lus10021364.g, Lus10003966.g, Lus10014661.g, Lus10016958.g, Lus10014531.g, Lus10024103.g, Lus10018359.g, Lus10043327.g, Lus10011567.g, Lus10006958.g, Lus10020116.g, Lus10036380.g, Lus10014147.g, Lus10017493.g, Lus10000857.g, Lus10014752.g, Lus10030531.g, Lus10039752.g, Lus10021910.g, Lus10015980.g, Lus10033451.g, Lus10006147.g, Lus10012527.g, Lus10003787.g,
Lus10005983.g, Lus10022029.g, Lus10031308.g, Lus10003149.g, Lus10039256.g, Lus10024439.g, Lus10014552.g, Lus10032754.g, Lus10000726.g, Lus10042099.g, Lus10035077.g, Lus10000888.g, Lus10038136.g, Lus10003923.g, Lus10038779.g, Lus10014045.g, Lus10021591.g, Lus10010358.g, Lus10027971.g, Lus10031717.g, Lus10015434.g, Lus10020976.g, Lus10034656.g, Lus10011576.g, Lus10041494.g,
Lus10038273.g, Lus10019124.g, Lus10039929.g, Lus10032416.g, Lus10038911.g, Lus10007620.g, Lus10011111.g, Lus10010182.g, Lus10011220.g, Lus10022699.g, Lus10020216.g, Lus10032974.g, Lus10017245.g, Lus10031138.g, Lus10003003.g, Lus10031811.g, Lus10008950.g, Lus10038565.g, Lus10014553.g, Lus10020781.g, Lus10038225.g, Lus10021080.g, Lus10010194.g, Lus10032939.g, Lus10039700.g,
Lus10021939.g, Lus10043240.g, Lus10033156.g, Lus10033938.g, Lus10021622.g, Lus10021791.g, Lus10029611.g, Lus10033935.g, Lus10000875.g, Lus10043025.g, Lus10021046.g, Lus10001786.g, Lus10033068.g, Lus10002527.g, Lus10013633.g, Lus10040040.g, Lus10007184.g, Lus10025384.g, Lus10005704.g, Lus10005580.g, Lus10007588.g, Lus10025294.g, Lus10002298.g, Lus10008113.g, Lus10000724.g,
Lus10025737.g, Lus10016603.g, Lus10027201.g, Lus10027027.g, Lus10020848.g, Lus10015264.g, Lus10020948.g, Lus10026117.g, Lus10036158.g, Lus10025100.g, Lus10038605.g, Lus10017905.g, Lus10029366.g, Lus10015555.g, Lus10039259.g, Lus10017244.g, Lus10032081.g, Lus10036737.g, Lus10020319.g, Lus10015690.g, Lus10033957.g, Lus10026271.g, Lus10010398.g, Lus10010535.g, Lus10034203.g,
Lus10007291.g, Lus10022431.g, Lus10027475.g, Lus10009416.g, Lus10037230.g, Lus10011564.g, Lus10018166.g, Lus10010043.g, Lus10012198.g, Lus10028679.g, Lus10009928.g, Lus10040394.g, Lus10041402.g, Lus10003501.g, Lus10026426.g, Lus10014534.g, Lus10034699.g, Lus10004181.g, Lus10009424.g, Lus10033893.g, Lus10029668.g, Lus10032262.g, Lus10015145.g, Lus10039755.g, Lus10017993.g,
Lus10026135.g, Lus10042066.g, Lus10032807.g, Lus10005372.g, Lus10013191.g, Lus10003917.g, Lus10032116.g, Lus10013875.g, Lus10018651.g, Lus10012933.g, Lus10024196.g, Lus10000136.g, Lus10012290.g, Lus10027848.g, Lus10027964.g, Lus10023512.g, Lus10029216.g, Lus10011941.g, Lus10024848.g, Lus10014935.g, Lus10025724.g, Lus10026694.g, Lus10019932.g, Lus10017395.g, Lus10041924.g,
Lus10034573.g, Lus10033056.g, Lus10014424.g, Lus10019576.g, Lus10013876.g, Lus10023637.g, Lus10033548.g

Regulon: Lus10010043.g targets
